RNA biosynthesis > RNA polymerase II-dependent transcription > transcription termination > R-loop removal > plastidial DNA:RNA hybrid helicase (RHON1)
Salvia bowleyana, MapMan bin assignment (PLAZA 5.0)

Identifier: 15.3.6.2.4
Parent bin: RNA biosynthesis > RNA polymerase II-dependent transcription > transcription termination > R-loop removal

Genes assigned to this bin (1):
- SalBow4G0920
